UNC5C
Organism: Canis lupus familiaris

Ligands in cell-cell communication lists:
- DSCAM: listed by ConnectomeDB2025; inferred from the human pair; PMID 22685302
- FLRT1: listed by ConnectomeDB2025; inferred from the human pair; PMID 26633812
- FLRT2: listed by ConnectomeDB2025; inferred from the human pair; PMID 26633812
- FLRT3: listed by ConnectomeDB2025; inferred from the human pair; PMID 26633812
- NTN1: listed by ConnectomeDB2025; inferred from the human pair; PMID 12810718
- NTN3: listed by ConnectomeDB2025; inferred from the human pair; PMID 10366627